GMP biosynthesis in Xenorhabdus nematophila ATCC 19061

Class: Purine metabolism. Proteins placed by automatic annotation (unreviewed entries).

Sub-pathway: GMP from XMP (L-Gln route)
Step 1 of 1: GMP synthase (glutamine-hydrolyzing) (EC 6.3.5.2). Genes: guaA (XNC1_1954, D3VDU7)
  XMP + L-glutamine + ATP + H2O = GMP + L-glutamate + AMP + diphosphate + 2 H(+) [RHEA:11680]
